# Riboflavin metabolism - Spiroplasma sabaudiense
KEGG pathway ssab00740
Organism: Spiroplasma sabaudiense (Prokaryotes > Bacteria > Mycoplasmatota > Spiroplasma)
Projected from a reference pathway through KEGG orthologs, so not all of it need apply to this organism.
Only part of this genome's gene assignments is listed here.
Class: Metabolism > Metabolism of cofactors and vitamins

[Reactions]
- 5-Amino-6-(5'-phospho-D-ribitylamino)uracil => 5-Amino-6-(1-D-ribitylamino)uracil. 5-Amino-6-(5'-phospho-D-ribitylamino)uracil + H2O <=> 5-Amino-6-(1-D-ribitylamino)uracil + Orthophosphate (R07280, EC 3.1.3.104). Catalysed by 5-amino-6-(5-phospho-D-ribitylamino)uracil phosphatase: yitU (SSABA_v1c02010).
- Riboflavin => FMN. ATP + Riboflavin <=> ADP + FMN (R00549, EC 2.7.1.26). Catalysed by riboflavin kinase / FMN adenylyltransferase: ribC_ribF (SSABA_v1c04960), ribC (SSABA_v1c05640).
- FMN => FAD. ATP + FMN <=> Diphosphate + FAD (R00161, EC 2.7.7.2). Catalysed by riboflavin kinase / FMN adenylyltransferase: ribC_ribF, ribC.
